Protein homeostasis > ubiquitin-proteasome system > ubiquitin-fold protein deconjugation > SUMO deconjugation > protease (FUG)
Avicennia marina, MapMan bin assignment (PLAZA 5.0)

Identifier: 19.2.3.2.4
Parent bin: Protein homeostasis > ubiquitin-proteasome system > ubiquitin-fold protein deconjugation > SUMO deconjugation

Genes assigned to this bin (2):
- MSTRG.18477
- MSTRG.20819
